Methylamine degradation in Billgrantia pellis

Class: One-carbon metabolism. Proteins placed by automatic annotation (unreviewed entries).

Other members. Genes: F0A17_07820 (A0A7V7G3W1)
